Organism: Stygiolobus caldivivus. Proteins placed by automatic annotation (unreviewed entries).

Sub-pathway: L-leucine from 3-methyl-2-oxobutanoate
Step 2 of 4: 3-isopropylmalate dehydratase (EC 4.2.1.33). Genes: leuD (KN1_17320, A0A8D5U6C1), leuC (KN1_17330, A0A8D5U6H7)
  (2R,3S)-3-isopropylmalate = (2S)-2-isopropylmalate [RHEA:32287]

Pathway: L-leucine biosynthesis (amino-acid biosynthesis) in Stygiolobus caldivivus.
